Organism: Lotus japonicus
Source: MapMan bin assignment (PLAZA 5.0)

Nodulin-26-like intrinsic protein (17):
Lj6g0003701, LjContig00564g0002089, Lj1g0017451, Lj4g0018520, Lj5g0019323, Lj4g0001645, Lj4g0003246, Lj1g0001398, Lj6g0003238, Lj3g0002112, Lj6g0022139, Lj4g0027233, Lj5g0021484, Lj6g0008617, Lj6g0015682, Lj1g0007608, LjContig00049g0010454

Plasma membrane intrinsic protein (10):
Lj3g0005299, LjContig00312_ERROPOS870357g0025374, Lj3g0002483, Lj4g0025304, Lj3g0012390, Lj1g0022112, Lj1g0026075, Lj5g0025672, LjContig00357g0025452, Lj6g0026698

Tonoplast intrinsic protein (10):
Lj1g0016663, Lj1g0021798, Lj2g0013575, Lj2g0020256, Lj3g0015474, Lj3g0019890, Lj3g0020106, Lj3g0024787, Lj5g0003931, Lj5g0024851

Small basic intrinsic protein (4):
Lj3g0015334, Lj1g0006192, Lj2g0008883, Lj1g0000038

X-intrinsic protein (2):
Lj3g0022345, Lj3g0023353

MapMan bin: Solute transport > channels > MIP family
Identifier: 24.3.1
Parent bin: Solute transport > channels
Child terms with annotated genes: Solute transport > channels > MIP family > Nodulin-26-like intrinsic protein (NIP) (17); Solute transport > channels > MIP family > plasma membrane intrinsic protein (PIP) (10); Solute transport > channels > MIP family > tonoplast intrinsic protein (TIP) (10); Solute transport > channels > MIP family > small basic intrinsic protein (SIP) (4); Solute transport > channels > MIP family > X-intrinsic protein (XIP) (2)
